One subsystem of AGORA2 Veillonella ratti ACS 216 V Col6b, a genome-scale metabolic model of Veillonella ratti ACS 216 V Col6b, version 2.01: 9 reactions and 5 genes.

reaction | equation | compartment | EC | gene rule | PMID
acetyl-CoA C-acyltransferase (butanoyl-CoA) (r) | Acetyl-CoA + Butanoyl-CoA ⇌ 3-Oxohexanoyl-CoA + CoA | cytosol | 2.3.1.16 | g.28045.CDS.569 or g.28045.CDS.569 | -
acetyl-CoA C-acyltransferase (hexanoyl-CoA) (r) | Acetyl-CoA + Hexanoyl-CoA (n-C6:0CoA) ⇌ 3-Oxooctanoyl-CoA + CoA | cytosol | 2.3.1.16 | g.28045.CDS.569 | -
acetyl-CoA C-acyltransferase (octanoyl-CoA) (r) | Acetyl-CoA + Octanoyl-CoA (n-C8:0CoA) ⇌ 3-Oxodecanoyl-CoA + CoA | cytosol | 2.3.1.16 | g.28045.CDS.569 | -
acetyl-CoA C-acyltransferase (decanoyl-CoA) (r) | Acetyl-CoA + Decanoyl-CoA (n-C10:0CoA) ⇌ 3-Oxododecanoyl-CoA + CoA | cytosol | 2.3.1.16 | g.28045.CDS.569 | -
acetyl-CoA C-acyltransferase (dodecanoyl-CoA) (r) | Acetyl-CoA + Dodecanoyl-CoA (n-C12:0CoA) ⇌ 3-Oxotetradecanoyl-CoA + CoA | cytosol | 2.3.1.16 | g.28045.CDS.569 | -
acetyl-CoA C-acyltransferase (tetradecanoyl-CoA) (r) | Acetyl-CoA + Tetradecanoyl-CoA (n-C14:0CoA) ⇌ 3-oxopalmitoyl-CoA(4-) + CoA | cytosol | 2.3.1.16 | g.28045.CDS.569 | -
Acetyl Coenzyme A Carboxylase | Acetyl-CoA + ATP + Bicarbonate → ADP + H+ + Malonyl-CoA + phosphate | cytosol | 6.4.1.2 | g.28045.CDS.286 | -
Malonyl Coenzyme A-Acp Transacylase | acyl carrier protein + Malonyl-CoA ⇌ CoA + Malonyl-[acyl-carrier protein] | cytosol | 2.3.1.85 | g.28045.CDS.901 | -
Acetyl Coenzyme A Acp Transacylase | acyl carrier protein + Acetyl-CoA ⇌ Acetyl-ACP + CoA | cytosol | 2.3.1.38 | g.28045.CDS.27 and g.28045.CDS.441 | -

Subsystem: Fatty acid oxidation